Urea cycle in Myripristis murdjan

Class: Nitrogen metabolism. Proteins placed by automatic annotation (unreviewed entries).

Sub-pathway: (N(omega)-L-arginino)succinate from L-aspartate and L-citrulline
Step 1 of 1: argininosuccinate synthase (EC 6.3.4.5). Genes: ASS1 (A0A667YFR9)
  L-citrulline + L-aspartate + ATP = 2-(N(omega)-L-arginino)succinate + AMP + diphosphate + H(+) [RHEA:10932]

Sub-pathway: L-ornithine and urea from L-arginine
Step 1 of 1: arginase (EC 3.5.3.1). Genes: arg2 (A0A667YAH5), arg1 (A0A667YSS7)
  L-arginine + H2O = urea + L-ornithine [RHEA:20569]

Not placed at a step:
Other members. Genes: otc (A0A667YE31)
